# Folate biosynthesis - Zhouia spongiae
KEGG pathway zsp00790
Organism: Zhouia spongiae (Prokaryotes > Bacteria > Bacteroidota > Zhouia)
Genes are placed on KEGG's reference pathway by orthology. The organism may not use every step.
Class: Metabolism > Metabolism of cofactors and vitamins

## Tetrahydrofolate biosynthesis, GTP => THF (module M00126, partly present)
Step 1: GTP => Formamidopyrimidine nucleoside triphosphate. GTP + H2O <=> Formamidopyrimidine nucleoside triphosphate (R00428, EC 3.5.4.16). Catalysed by GTP cyclohydrolase IA: folE (MQE36_01680), folE (MQE36_13650).
Step 2: Formamidopyrimidine nucleoside triphosphate => 2,5-Diaminopyrimidine nucleoside triphosphate. Formamidopyrimidine nucleoside triphosphate + H2O <=> 2,5-Diaminopyrimidine nucleoside triphosphate + Formate (R05046, EC 3.5.4.16). Catalysed by GTP cyclohydrolase IA: folE.
Step 3: 2,5-Diaminopyrimidine nucleoside triphosphate <=> 2,5-Diamino-6-(5'-triphosphoryl-3',4'-trihydroxy-2'-oxopentyl)-amino-4-oxopyrimidine (R05048, EC 3.5.4.16). Catalysed by GTP cyclohydrolase IA: folE.
Step 4: 2,5-Diamino-6-(5'-triphosphoryl-3',4'-trihydroxy-2'-oxopentyl)-amino-4-oxopyrimidine => 7,8-Dihydroneopterin 3'-triphosphate. 7,8-Dihydroneopterin 3'-triphosphate + H2O <=> 2,5-Diamino-6-(5'-triphosphoryl-3',4'-trihydroxy-2'-oxopentyl)-amino-4-oxopyrimidine (R04639, EC 3.5.4.16). Catalysed by GTP cyclohydrolase IA: folE.
Step 5: 7,8-Dihydroneopterin 3'-triphosphate => Dihydroneopterin phosphate. Reaction R04638. No gene is listed for this step.
Step 6: Dihydroneopterin phosphate => 7,8-Dihydroneopterin. Reaction R04621. No gene is listed for this step.
- Alternative to steps 5-6: 7,8-Dihydroneopterin 3'-triphosphate => 7,8-Dihydroneopterin. 7,8-Dihydroneopterin 3'-triphosphate + 3 H2O <=> 7,8-Dihydroneopterin + 3 Orthophosphate (R04620, EC 3.1.3.1). Catalysed by alkaline phosphatase: MQE36_12570; alkaline phosphatase D: MQE36_09315, MQE36_10690.
Step 7: 7,8-Dihydroneopterin => 6-(Hydroxymethyl)-7,8-dihydropterin. 7,8-Dihydroneopterin <=> Glycolaldehyde + 6-(Hydroxymethyl)-7,8-dihydropterin (R03504, EC 4.1.2.25). Catalysed by 7,8-dihydroneopterin aldolase/epimerase/oxygenase: folB (MQE36_05025).
Step 8: 6-(Hydroxymethyl)-7,8-dihydropterin => 6-Hydroxymethyl-7,8-dihydropterin diphosphate. Reaction R03503. No gene is listed for this step.
Step 9: From the product of step 7: 6-(Hydroxymethyl)-7,8-dihydropterin => Dihydropteroate. 6-(Hydroxymethyl)-7,8-dihydropterin + 4-Aminobenzoate <=> Dihydropteroate + H2O (R03066, EC 2.5.1.15). Catalysed by dihydropteroate synthase: folP (MQE36_01540).
Step 10: From the product of step 8: 6-Hydroxymethyl-7,8-dihydropterin diphosphate => Dihydropteroate. 6-Hydroxymethyl-7,8-dihydropterin diphosphate + 4-Aminobenzoate <=> Diphosphate + Dihydropteroate (R03067, EC 2.5.1.15). Catalysed by dihydropteroate synthase: folP.
Step 11: Dihydropteroate => Dihydrofolate. ATP + Dihydropteroate + L-Glutamate <=> ADP + Orthophosphate + Dihydrofolate (R02237, EC 6.3.2.12, 6.3.2.17). Catalysed by dihydrofolate synthase / folylpolyglutamate synthase: MQE36_08080.
Step 12: Dihydrofolate <=> Tetrahydrofolate. Tetrahydrofolate + NAD+ <=> Dihydrofolate + NADH + H+ (R00936, EC 1.5.1.3). Catalysed by dihydrofolate reductase: MQE36_02080. Alternatively: Tetrahydrofolate + NADP+ <=> Dihydrofolate + NADPH + H+ (R00939, EC 1.5.1.3). Catalysed by dihydrofolate reductase: MQE36_02080.

## PreQ1 biosynthesis, GTP => 7-Aminomethyl-7-deazaguanine (module M00988, partly present)
Step 1: GTP => Formamidopyrimidine nucleoside triphosphate. Reaction R00428 (folE), as in step 1 of module M00126.
Step 2: Formamidopyrimidine nucleoside triphosphate => 2,5-Diaminopyrimidine nucleoside triphosphate. Reaction R05046 (folE), as in step 2 of module M00126.
Step 3: 2,5-Diaminopyrimidine nucleoside triphosphate => 2,5-Diamino-6-(5'-triphosphoryl-3',4'-trihydroxy-2'-oxopentyl)-amino-4-oxopyrimidine. Reaction R05048 (folE), as in step 3 of module M00126.
Step 4: 2,5-Diamino-6-(5'-triphosphoryl-3',4'-trihydroxy-2'-oxopentyl)-amino-4-oxopyrimidine => 7,8-Dihydroneopterin 3'-triphosphate. Reaction R04639 (folE), as in step 4 of module M00126.
Step 5: 7,8-Dihydroneopterin 3'-triphosphate => 6-Carboxy-5,6,7,8-tetrahydropterin. 7,8-Dihydroneopterin 3'-triphosphate + H2O <=> 6-Carboxy-5,6,7,8-tetrahydropterin + Acetaldehyde + Triphosphate (R09959, EC 4.1.2.50). Catalysed by 6-pyruvoyltetrahydropterin/6-carboxytetrahydropterin synthase: MQE36_00895, MQE36_06085.
Step 6: 6-Carboxy-5,6,7,8-tetrahydropterin => 7-Carboxy-7-carbaguanine. 6-Carboxy-5,6,7,8-tetrahydropterin <=> 7-Carboxy-7-carbaguanine + Ammonia (R10002, EC 4.3.99.3). Catalysed by 7-carboxy-7-deazaguanine synthase: MQE36_09165.
Step 7: 7-Carboxy-7-carbaguanine => 7-Cyano-7-carbaguanine. Reaction R09978. No gene is listed for this step.
Step 8: 7-Cyano-7-carbaguanine => 7-Aminomethyl-7-carbaguanine. Reaction R07605. No gene is listed for this step.

## Further reactions
- GTP => 2,5-Diamino-6-(5-phospho-D-ribosylamino)pyrimidin-4(3H)-one. GTP + 4 H2O <=> Formate + 2,5-Diamino-6-(5-phospho-D-ribosylamino)pyrimidin-4(3H)-one + 2 Orthophosphate (R00425, EC 3.5.4.25). Catalysed by 3,4-dihydroxy 2-butanone 4-phosphate synthase / GTP cyclohydrolase II: ribB (MQE36_12190).
- 7,8-Dihydroneopterin 3'-triphosphate => 6-Pyruvoyltetrahydropterin. 7,8-Dihydroneopterin 3'-triphosphate <=> 6-Pyruvoyltetrahydropterin + Triphosphate (R04286, EC 4.2.3.12). Catalysed by 6-pyruvoyltetrahydropterin/6-carboxytetrahydropterin synthase: MQE36_00895, MQE36_06085.
- GTP => (8S)-3',8-Cyclo-7,8-dihydroguanosine 5'-triphosphate. GTP + S-Adenosyl-L-methionine + Reduced acceptor <=> (8S)-3',8-Cyclo-7,8-dihydroguanosine 5'-triphosphate + 5'-Deoxyadenosine + L-Methionine + Acceptor (R09394, EC 4.1.99.22). Catalysed by GTP 3',8-cyclase: moaA (MQE36_11065).
- Precursor Z => Molybdopterin. Precursor Z + 2 Thiocarboxy-[sulfur-carrier protein] <=> Molybdopterin + 2 Sulfur-carrier protein (R09395, EC 2.8.1.12). Catalysed by molybdopterin synthase catalytic subunit: MQE36_11075.
- Adenylated molybdopterin => Molybdoenzyme molybdenum cofactor. Adenylated molybdopterin + Molybdate <=> Molybdoenzyme molybdenum cofactor + AMP + H2O (R09735, EC 2.10.1.1). Catalysed by molybdopterin molybdotransferase: MQE36_11100.
- 7,8-Dihydroneopterin => 7,8-Dihydroxanthopterin. 7,8-Dihydroneopterin + Oxygen <=> 7,8-Dihydroxanthopterin + Formate + Glycolaldehyde (R11037, EC 1.13.11.81). Catalysed by 7,8-dihydroneopterin aldolase/epimerase/oxygenase: folB.
- 7,8-Dihydroneopterin <=> 7,8-Dihydromonapterin (R11073, EC 5.1.99.8). Catalysed by 7,8-dihydroneopterin aldolase/epimerase/oxygenase: folB.
- Dihydrofolate <=> Folate. Dihydrofolate + NAD+ <=> Folate + NADH + H+ (R02235, EC 1.5.1.3). Catalysed by dihydrofolate reductase: MQE36_02080.
- Folate => Tetrahydrofolate. Tetrahydrofolate + 2 NAD+ <=> Folate + 2 NADH + 2 H+ (R00937, EC 1.5.1.3). Catalysed by dihydrofolate reductase: MQE36_02080.
- Tetrahydrofolate <=> THF-L-glutamate. ATP + Tetrahydrofolate + L-Glutamate <=> ADP + Orthophosphate + THF-L-glutamate (R00942, EC 6.3.2.17). Catalysed by dihydrofolate synthase / folylpolyglutamate synthase: MQE36_08080.
- Folate => Tetrahydrofolate. Tetrahydrofolate + 2 NADP+ <=> Folate + 2 NADPH + 2 H+ (R00940, EC 1.5.1.3). Catalysed by dihydrofolate reductase: MQE36_02080.
- Dihydrofolate <=> Folate. Dihydrofolate + NADP+ <=> Folate + NADPH + H+ (R02236, EC 1.5.1.3). Catalysed by dihydrofolate reductase: MQE36_02080.
- Tetrahydrobiopterin => 4a-Hydroxytetrahydrobiopterin. L-Phenylalanine + Tetrahydrobiopterin + Oxygen <=> L-Tyrosine + 4a-Hydroxytetrahydrobiopterin (R07211, EC 1.14.16.1). Catalysed by phenylalanine-4-hydroxylase: MQE36_07705.
- 4a-Hydroxytetrahydrobiopterin => Dihydrobiopterin. 4a-Hydroxytetrahydrobiopterin <=> Dihydrobiopterin + H2O (R04734, EC 4.2.1.96). Catalysed by 4a-hydroxytetrahydrobiopterin dehydratase: MQE36_16410.
- 7,8-Dihydrobiopterin => Tetrahydrobiopterin. Tetrahydrobiopterin + NADP+ <=> 7,8-Dihydrobiopterin + NADPH + H+ (R11765, EC 1.5.1.3). Catalysed by dihydrofolate reductase: MQE36_02080.
- Molybdoenzyme molybdenum cofactor => Cytidylyl molybdenum cofactor. Molybdoenzyme molybdenum cofactor + CTP <=> Cytidylyl molybdenum cofactor + Diphosphate (R11582, EC 2.7.7.76). Catalysed by molybdenum cofactor cytidylyltransferase: MQE36_16840.
- Chorismate => 4-Amino-4-deoxychorismate. Chorismate + L-Glutamine <=> 4-Amino-4-deoxychorismate + L-Glutamate (R01716, EC 2.6.1.85). Catalysed by para-aminobenzoate synthetase component I: pabB (MQE36_15555).
- THF-polyglutamate <=> THF-polyglutamate. ATP + THF-polyglutamate(n) + L-Glutamate <=> ADP + Orthophosphate + THF-polyglutamate(n+1) (R04241, EC 6.3.2.17). Catalysed by dihydrofolate synthase / folylpolyglutamate synthase: MQE36_08080.
